Exopolysaccharide biosynthesis - Blautia wexlerae
KEGG pathway bwx00543
Organism: Blautia wexlerae (Prokaryotes > Bacteria > Clostridia > Blautia)
Projected from a reference pathway through KEGG orthologs, so not all of it need apply to this organism.
Class: Metabolism > Glycan biosynthesis and metabolism

[Genes]
NQ550_04300: MBOAT family protein [K19294]
NQ550_21605: MBOAT family protein [K19294]
NQ550_04760: serine O-acetyltransferase [K00640; EC 2.3.1.30]
